L-threonine degradation via oxydo-reductase pathway in Arthrobacter ulcerisalmonis

Class: Amino-acid degradation. Proteins placed by automatic annotation (unreviewed entries).

Sub-pathway: glycine from L-threonine
Step 2 of 2: glycine C-acetyltransferase (EC 2.3.1.29). Genes: kbl (PSET11_02407, A0A3P5XN99)
  glycine + acetyl-CoA = (2S)-2-amino-3-oxobutanoate + CoA [RHEA:20736]
